Salvage Pathways of Pyrimidine Deoxyribonucleotides (SMP0507838)

Organism: Acetomicrobium hydrogeniformans
Category: Metabolite Pathway / Metabolic
Propagated by homology from SMP0002073

Description:
The pathway begins with the introduction of deoxycytidine into the cytosol, either through a nupG symporter or a nupC symporter. Once inside it is deaminated when reacting with a water molecule, a hydrogen ion and a deoxycytidine deaminase resulting in the release of an ammonium and a deoxyuridine. Deoxyuridine can also be imported through a nupG symporter or a nupC symporter. Deoxyuridine can react with an ATP through a deoxyuridine kinase resulting in the release of a ADP , a hydrogen ion and a dUMP. Deoxyuridine can also react with a phosphate through a uracil phosphorylase resulting in the release of a uracil and a deoxy-alpha-D-ribose 1-phosphate. This compound in turn reacts with a thymine through a thymidine phosphorylase resulting in the release of a phosphate and a thymidine. Thymidine in turn reacts with an ATP through a thymidine kinase resulting in a release of an ADP, a hydrogen ion and a dTMP

Genes in the diagram:
GX397_02190, HMPREF1705_03746, HMPREF1705_04636, HMPREF1705_03846

Compounds and other labels in the diagram:
Thymine; Uracil